Organism: Selaginella moellendorffii
Source: MapMan bin assignment (PLAZA 5.0)

Genes assigned to this bin (1):
- SMO347G0278

MapMan bin: Protein homeostasis > ubiquitin-proteasome system > N-degron pathways > Pro/N-degron pathway > GID ubiquitination complex > component GID5
Identifier: 19.2.1.3.1.5
Parent bin: Protein homeostasis > ubiquitin-proteasome system > N-degron pathways > Pro/N-degron pathway > GID ubiquitination complex
